Organism: Trinickia soli. Proteins placed by automatic annotation (unreviewed entries).

Sub-pathway: adenosylcobalamin from cob(II)yrinate a,c-diamide
Step 5 of 7: adenosylcobinamide-phosphate guanylyltransferase (EC 2.7.7.62); adenosylcobinamide kinase (EC 2.7.1.156). Genes: C0Z19_16675 (A0A2N7W0G4)
  adenosylcob(III)inamide phosphate + GTP + H(+) = adenosylcob(III)inamide-GDP + diphosphate [RHEA:22712]
  adenosylcob(III)inamide + ATP = adenosylcob(III)inamide phosphate + ADP + H(+) [RHEA:15769]
  adenosylcob(III)inamide + GTP = adenosylcob(III)inamide phosphate + GDP + H(+) [RHEA:15765]
Step 7 of 7: adenosylcobinamide-GDP ribazoletransferase (EC 2.7.8.26). Genes: cobS (C0Z19_16690, A0A2N7W0H4)
  alpha-ribazole + adenosylcob(III)inamide-GDP = adenosylcob(III)alamin + GMP + H(+) [RHEA:16049]
  alpha-ribazole 5'-phosphate + adenosylcob(III)inamide-GDP = adenosylcob(III)alamin 5'-phosphate + GMP + H(+) [RHEA:23560]

Not placed at a step:
Other members. Genes: cobD (C0Z19_13265, A0A2N7W5T9)

Pathway: adenosylcobalamin biosynthesis (cofactor biosynthesis) in Trinickia soli.
